Oxidative Phosphorylation in Bacillus krulwichiae AM31D
Subsystem of EMBL GEMs Bacillus krulwichiae AM31D, a genome-scale metabolic model of Bacillus krulwichiae AM31D. It holds 9 reactions and 14 genes.
The model file names no subsystems; reactions are grouped by the subsystem or pathway that their identifiers have in BiGG, VMH, KEGG or MetaCyc, so a group may be only a fragment of its pathway.

- Ubiquinone-8 [cytosol] + D-Glucose [periplasm] + H2O [periplasm] → Ubiquinol-8 [cytosol] + D-Gluconate [periplasm] + H+ [periplasm]. Glucose dehydrogenase (ubiquinone-8 as acceptor) (periplasm), encoded by WP_066152621.1.
- L-Lactate + Ubiquinone-8 → Pyruvate + Ubiquinol-8 in the cytosol. L-Lactate dehydrogenase (ubiquinone) (EC 1.1.2.3), encoded by WP_066155708.1 and WP_066155711.1 and WP_066155714.1.
- L-Lactate + Menaquinone 8 → Menaquinol 8 + Pyruvate in the cytosol. L-Lactate dehydrogenase (menaquinone) (EC 1.1.2.3), encoded by WP_066155708.1 and WP_066155711.1 and WP_066155714.1.
- H+ + Menaquinone 8 + NADH → Menaquinol 8 + NAD+ in the cytosol. NADH dehydrogenase (menaquinone-8 & 0 protons), encoded by WP_066156727.1.
- H+ + Menaquinone 8 + NADPH → Menaquinol 8 + NADP+ in the cytosol. NADPH Quinone Reductase (Menaquinone-8), encoded by WP_066156727.1.
- 5 H+ + 3 NADH + Nitrite → 2 H2O + 3 NAD+ + Ammonium in the cytosol. Nitrite Reductase (NADH) (EC 1.7.1.4), encoded by WP_066159348.1 and WP_066159350.1.
- 2-Demethylmenaquinol 8 [cytosol] + Tetrathionate [periplasm] → 2-Demethylmenaquinone 8 [cytosol] + 2 H+ [periplasm] + 2 Thiosulfate [periplasm]. Tetrathionate Dehydrogenase Demethylmenaquinol 8 periplasm, no gene assigned.
- 2-Demethylmenaquinol 8 [cytosol] + 2 H+ [periplasm] + Thiosulfate [periplasm] → 2-Demethylmenaquinone 8 [cytosol] + 2 H+ [cytosol] + Hydrogen sulfide [periplasm] + Sulfite [periplasm]. Thiosulfate Dehydrogenase Demethylmenaquinol 8  periplasm, no gene assigned.
- H+ + NADPH + Oxidized thioredoxin → NADP+ + Reduced thioredoxin in the cytosol. Thioredoxin reductase (NADPH) (EC 1.8.1.9), encoded by WP_066151553.1 or WP_066154211.1 or WP_066154337.1 or WP_066155198.1 or WP_066156793.1 or WP_066158315.1 or WP_066158894.1.